L-lysine biosynthesis via DAP pathway in Neorickettsia findlayensis

Class: Amino-acid biosynthesis. Proteins placed by automatic annotation (unreviewed entries).

Sub-pathway: (S)-tetrahydrodipicolinate from L-aspartate
Step 3 of 4: 4-hydroxy-tetrahydrodipicolinate synthase (EC 4.3.3.7). Genes: dapA (GP480_03780, A0A6P1GAZ2)
  L-aspartate 4-semialdehyde + pyruvate = (2S,4S)-4-hydroxy-2,3,4,5-tetrahydrodipicolinate + H2O + H(+) [RHEA:34171]
